# Protein translocation > nucleus > nucleocytoplasmic transport > nuclear pore complex (NPC) > outer ring

Organism: Vaccinium macrocarpon
Source: MapMan bin assignment (PLAZA 5.0)

Protein translocation > nucleus > nucleocytoplasmic transport > nuclear pore complex (NPC) > outer ring > scaffold nucleoporin (NUP160) (1):
- vmacro01638

Protein translocation > nucleus > nucleocytoplasmic transport > nuclear pore complex (NPC) > outer ring > scaffold nucleoporin (ELYS) (1):
- vmacro14139

Protein translocation > nucleus > nucleocytoplasmic transport > nuclear pore complex (NPC) > outer ring > scaffold nucleoporin (NUP107) (1):
vmacro15054

Protein translocation > nucleus > nucleocytoplasmic transport > nuclear pore complex (NPC) > outer ring > scaffold nucleoporin (NUP133) (1):
- vmacro09398

Protein translocation > nucleus > nucleocytoplasmic transport > nuclear pore complex (NPC) > outer ring > scaffold nucleoporin (NUP96/MOS3) (1):
vmacro19039

Protein translocation > nucleus > nucleocytoplasmic transport > nuclear pore complex (NPC) > outer ring > scaffold nucleoporin (NUP75/85) (2):
vmacro05371, vmacro23276

Protein translocation > nucleus > nucleocytoplasmic transport > nuclear pore complex (NPC) > outer ring > scaffold nucleoporin (NUP43) (1):
- vmacro06051

Protein translocation > nucleus > nucleocytoplasmic transport > nuclear pore complex (NPC) > outer ring > scaffold nucleoporin (SEH1) (1):
vmacro13906

Protein translocation > nucleus > nucleocytoplasmic transport > nuclear pore complex (NPC) > outer ring > scaffold nucleoporin (ALADIN) (1):
- vmacro07758

Protein translocation > nucleus > nucleocytoplasmic transport > nuclear pore complex (NPC) > outer ring > scaffold nucleoporin (RAE1) (1):
vmacro01812

Identifier: 23.5.1.1.1
Parent bin: Protein translocation > nucleus > nucleocytoplasmic transport > nuclear pore complex (NPC)
Child terms with annotated genes: Protein translocation > nucleus > nucleocytoplasmic transport > nuclear pore complex (NPC) > outer ring > scaffold nucleoporin (NUP160) (1); Protein translocation > nucleus > nucleocytoplasmic transport > nuclear pore complex (NPC) > outer ring > scaffold nucleoporin (ELYS) (1); Protein translocation > nucleus > nucleocytoplasmic transport > nuclear pore complex (NPC) > outer ring > scaffold nucleoporin (NUP107) (1); Protein translocation > nucleus > nucleocytoplasmic transport > nuclear pore complex (NPC) > outer ring > scaffold nucleoporin (NUP133) (1); Protein translocation > nucleus > nucleocytoplasmic transport > nuclear pore complex (NPC) > outer ring > scaffold nucleoporin (NUP96/MOS3) (1); Protein translocation > nucleus > nucleocytoplasmic transport > nuclear pore complex (NPC) > outer ring > scaffold nucleoporin (NUP75/85) (2); Protein translocation > nucleus > nucleocytoplasmic transport > nuclear pore complex (NPC) > outer ring > scaffold nucleoporin (NUP43) (1); Protein translocation > nucleus > nucleocytoplasmic transport > nuclear pore complex (NPC) > outer ring > scaffold nucleoporin (SEH1) (1); Protein translocation > nucleus > nucleocytoplasmic transport > nuclear pore complex (NPC) > outer ring > scaffold nucleoporin (ALADIN) (1); Protein translocation > nucleus > nucleocytoplasmic transport > nuclear pore complex (NPC) > outer ring > scaffold nucleoporin (RAE1) (1)
